Reactions with no subsystem in Bacillus licheniformis ERR2230161
Subsystem of AGORA2 Bacillus licheniformis ERR2230161, a genome-scale metabolic model of Bacillus licheniformis ERR2230161, version 2.01. It holds 22 reactions and 42 genes.

1. ATP synthase (four protons for one ATP), EC 3.6.3.14
   ADP [cytosol] + 4 proton [extracellular space] + hydrogenphosphate [cytosol] => ATP [cytosol] + Water [cytosol] + 3 proton [cytosol]
   Genes: ERR2230161.contigs.RAST.CDS.4443 and ERR2230161.contigs.RAST.CDS.4442 and unknown gene and ERR2230161.contigs.RAST.CDS.4445 and unknown gene and ERR2230161.contigs.RAST.CDS.4444 and ERR2230161.contigs.RAST.CDS.4446 and ERR2230161.contigs.RAST.CDS.4450 and unknown gene

2. cytochrome oxidase bd (ubiquinol-8: 2 protons), EC 1.10.3.14
   2 proton [cytosol] + 0.5 O2 [cytosol] + Ubiquinol-8 [cytosol] => Water [cytosol] + 2 proton [extracellular space] + Ubiquinone-8 [cytosol]
   Genes: ((ERR2230161.contigs.RAST.CDS.4648 or ERR2230161.contigs.RAST.CDS.2599) and (ERR2230161.contigs.RAST.CDS.4649 or ERR2230161.contigs.RAST.CDS.2598)) or unknown genes and ERR2230161.contigs.RAST.CDS.3978 and unknown genes and ERR2230161.contigs.RAST.CDS.4647 and ERR2230161.contigs.RAST.CDS.4646)

3. menaquinol oxidase (7:2 protons), EC 1.10.3.12
   4 proton [cytosol] + Menaquinol 7 [cytosol] + 0.5 O2 [cytosol] => Water [cytosol] + 4 proton [extracellular space] + Menaquinone 7 [cytosol]
   Genes: ERR2230161.contigs.RAST.CDS.4562 and ERR2230161.contigs.RAST.CDS.4560 and ERR2230161.contigs.RAST.CDS.4561 and ERR2230161.contigs.RAST.CDS.4563

4. Cytochrome-c reductase (menaquinol 7: 3 protons), EC 1.10.2.2
   2 Ferricytochrome c [cytosol] + proton [cytosol] + Menaquinol 7 [cytosol] <=> 2 Ferrocytochrome C [cytosol] + 3 proton [extracellular space] + Menaquinone 7 [cytosol]
   Genes: ERR2230161.contigs.RAST.CDS.2159 and ERR2230161.contigs.RAST.CDS.2158 and ERR2230161.contigs.RAST.CDS.2160

5. cytochrome-c oxidase (2 protons), EC 1.9.3.1
   2 Ferrocytochrome C + 2 proton + 0.5 O2 => 2 Ferricytochrome c + Water  (cytosol)
   Genes: ERR2230161.contigs.RAST.CDS.3242 or ERR2230161.contigs.RAST.CDS.3245 or ERR2230161.contigs.RAST.CDS.3243 or ERR2230161.contigs.RAST.CDS.3244

6. cytochrome-c oxidase (H+/e- = 2), EC 1.9.3.1
   2 Ferrocytochrome C [cytosol] + 6 proton [cytosol] + 0.5 O2 [cytosol] => 2 Ferricytochrome c [cytosol] + Water [cytosol] + 4 proton [extracellular space]
   Genes: ERR2230161.contigs.RAST.CDS.3245 and ERR2230161.contigs.RAST.CDS.3242 and ERR2230161.contigs.RAST.CDS.3244 and ERR2230161.contigs.RAST.CDS.3243

7. FMNH2-dependent monooxygenase, EC 1.14.14.5
   Reduced FMN + Isethionic acid + O2 => FMN + glycolaldehyde + Water + proton + Sulfite  (cytosol)
   Genes: ERR2230161.contigs.RAST.CDS.440

8. FMNH2-dependent monooxygenase (methanesulfonate), EC 1.14.14.34, 1.14.14.5, 1.14.14.
   Reduced FMN + methanesulfonate + O2 => formaldehyde + FMN + Water + proton + Sulfite  (cytosol)
   Genes: ERR2230161.contigs.RAST.CDS.440

9. FMNH2-dependent monooxygenase (ethanesulfonate)
   ethanesulfonate + Reduced FMN + O2 => Acetaldehyde + FMN + Water + proton + Sulfite  (cytosol)
   Genes: ERR2230161.contigs.RAST.CDS.440

10. FMNH2-dependent monooxygenase (butanesulfonate), EC 1.14.14.5
   butanesulfonate + Reduced FMN + O2 => Butanal + FMN + Water + proton + Sulfite  (cytosol)
   Genes: ERR2230161.contigs.RAST.CDS.440

11. FMN-dependent monooxygenase (hexanesulfonate)
   Reduced FMN + hexanesulfonate + O2 => FMN + Water + proton + hexanal + Sulfite  (cytosol)
   Genes: ERR2230161.contigs.RAST.CDS.440

12. FMNH2-dependent monooxygenase (sulfoacetate)
   Reduced FMN + O2 + sulfoacetate => FMN + glyoxylate + Water + proton + Sulfite  (cytosol)
   Genes: ERR2230161.contigs.RAST.CDS.440

13. hydrogenase (ubiquinone-8: 2 protons), EC 1.12.99.6
   Hydrogen [cytosol] + 2 proton [cytosol] + Ubiquinone-8 [cytosol] => 2 proton [extracellular space] + Ubiquinol-8 [cytosol]
   Genes: unknown genes and (ERR2230161.contigs.RAST.CDS.4649 or ERR2230161.contigs.RAST.CDS.2598) and unknown genes

14. NADH dehydrogenase (ubiquinone-8 ), EC 1.6.5.3
   proton + Nicotinamide adenine dinucleotide - reduced + Ubiquinone-8 => Nicotinamide adenine dinucleotide + Ubiquinol-8  (cytosol)
   Genes: (ERR2230161.contigs.RAST.CDS.2240 or ERR2230161.contigs.RAST.CDS.2230 or ERR2230161.contigs.RAST.CDS.3766 or ERR2230161.contigs.RAST.CDS.946) or ERR2230161.contigs.RAST.CDS.1819

15. NADH dehydrogenase (demethylmenaquinone-8 & 0 protons), EC 1.6.5.3
   2-Demethylmenaquinone 8 + proton + Nicotinamide adenine dinucleotide - reduced => 2-Demethylmenaquinol 8 + Nicotinamide adenine dinucleotide  (cytosol)
   Genes: (ERR2230161.contigs.RAST.CDS.946 or ERR2230161.contigs.RAST.CDS.2230 or ERR2230161.contigs.RAST.CDS.3766 or ERR2230161.contigs.RAST.CDS.2240) or ERR2230161.contigs.RAST.CDS.1819

16. Nitrate reductase (Ubiquinol-8), EC 1.7.99.4
   2 proton [cytosol] + Nitrate [cytosol] + Ubiquinol-8 [cytosol] => Water [cytosol] + 2 proton [extracellular space] + Nitrite [cytosol] + Ubiquinone-8 [cytosol]
   Genes: ERR2230161.contigs.RAST.CDS.584 or ((ERR2230161.contigs.RAST.CDS.1019 or ERR2230161.contigs.RAST.CDS.3748) and (ERR2230161.contigs.RAST.CDS.3751 or ERR2230161.contigs.RAST.CDS.1016) and (ERR2230161.contigs.RAST.CDS.1018 or ERR2230161.contigs.RAST.CDS.3749) and (ERR2230161.contigs.RAST.CDS.1017 or ERR2230161.contigs.RAST.CDS.3750))

17. nitrite Reductase (NADH), EC 1.7.1.15
   5 proton + 3 Nicotinamide adenine dinucleotide - reduced + Nitrite => 2 Water + 3 Nicotinamide adenine dinucleotide + Ammonium  (cytosol)
   Genes: ERR2230161.contigs.RAST.CDS.586 and (ERR2230161.contigs.RAST.CDS.585 or ERR2230161.contigs.RAST.CDS.583) and ERR2230161.contigs.RAST.CDS.584

18. Nitrite reductase (NADP), EC 1.7.1.4
   5 proton + 3 Nicotinamide adenine dinucleotide phosphate - reduced + Nitrite => 2 Water + 3 Nicotinamide adenine dinucleotide phosphate + Ammonium  (cytosol)
   Genes: (ERR2230161.contigs.RAST.CDS.583 or ERR2230161.contigs.RAST.CDS.585) or ERR2230161.contigs.RAST.CDS.586

19. cytochrome oxidase bd (menaquinol-8: 2 protons), EC 1.10.3.12
   2 proton [cytosol] + Menaquinol 8 [cytosol] + 0.5 O2 [cytosol] => Water [cytosol] + 2 proton [extracellular space] + Menaquinone 8 [cytosol]
   Genes: (ERR2230161.contigs.RAST.CDS.2598 or ERR2230161.contigs.RAST.CDS.4649) or (ERR2230161.contigs.RAST.CDS.4648 or ERR2230161.contigs.RAST.CDS.2599) or ERR2230161.contigs.RAST.CDS.3978

20. NADH dehydrogenase (menaquinone-8 & 0 protons), EC 1.6.5.3
   proton + Menaquinone 8 + Nicotinamide adenine dinucleotide - reduced => Menaquinol 8 + Nicotinamide adenine dinucleotide  (cytosol)
   Genes: (ERR2230161.contigs.RAST.CDS.3766 or ERR2230161.contigs.RAST.CDS.2230 or ERR2230161.contigs.RAST.CDS.946 or ERR2230161.contigs.RAST.CDS.2240) or ERR2230161.contigs.RAST.CDS.1819

21. Nitrate reductase (Menaquinol-8), EC 1.7.99.4
   2 proton [cytosol] + Menaquinol 8 [cytosol] + Nitrate [cytosol] => Water [cytosol] + 2 proton [extracellular space] + Menaquinone 8 [cytosol] + Nitrite [cytosol]
   Genes: (ERR2230161.contigs.RAST.CDS.585 or ERR2230161.contigs.RAST.CDS.583) or ERR2230161.contigs.RAST.CDS.584 or ((ERR2230161.contigs.RAST.CDS.1017 or ERR2230161.contigs.RAST.CDS.3750) and (ERR2230161.contigs.RAST.CDS.3749 or ERR2230161.contigs.RAST.CDS.1018) and (ERR2230161.contigs.RAST.CDS.3751 or ERR2230161.contigs.RAST.CDS.1016) and (ERR2230161.contigs.RAST.CDS.3748 or ERR2230161.contigs.RAST.CDS.1019))

22. bio1
   0.0030965 10-Formyltetrahydrofolate + 0.0030965 2-Demethylmenaquinone 8 + 0.0030965 5-Methyltetrahydrofolate + 0.0030965 acyl carrier protein + 0.025011 Peptidoglycan polymer (n subunits) + 0.0030965 Adenosylcobalamin + 0.42793 L-alanine + 0.0030965 S-Adenosyl-L-methionine + 0.2467 L-arginine + 0.20083 L-asparagine + 0.20083 L-aspartate + 40.1102 ATP + 0.0030965 calcium(2+) + 0.0030965 Chloride + 0.010648 cardiolipin (tetraoctadecanoyl, n-C18:0) + 0.010648 cardiolipin (14-methyl-hexadecanoyl, anteiso-C17) + 0.010648 cardiolipin (15-methyl-hexadecanoyl, iso-C17) + 0.0030965 Coenzyme A + 0.0030965 Co2+ + 0.084104 CTP + 0.0030965 Cu2+ + 0.076147 L-cysteine + 0.017333 dATP + 0.01471 dCTP + 0.01471 dGTP + DNA replication + 0.017333 dTTP + 0.0030965 Flavin adenine dinucleotide oxidized + 0.0030965 Fe2+ + 0.0030965 Fe3+ + 0.21909 L-glutamine + 0.21909 L-glutamate + 0.50987 Glycine + 0.001806 glycerol teichoic acid (n=45), linked, unsubstituted + 0.001806 glycerol teichoic acid (n=45), linked, D-ala substituted + 0.001806 glycerol teichoic acid (n=45), linked, glucose substituted + 0.0030965 Reduced glutathione + 0.13541 GTP + 35.5403 Water + 0.079264 L-histidine + 0.2418 L-isoleucine + 0.0030965 potassium + 0.37539 L-leucine + 0.28544 L-lysine + 0.1278 L-methionine + 0.0030965 magnesium + 0.0030965 Mn2+ + 0.0030965 Menaquinone 8 + 0.0030965 Nicotinamide adenine dinucleotide + 0.0030965 Nicotinamide adenine dinucleotide phosphate + 0.010648 phosphatidylethanolamine (dioctadecanoyl, n-C18:0) + 0.010648 Phosphatidylethanolamine (14-methyl-hexadecanoyl, anteiso-C17) + 0.010648 Phosphatidylethanolamine (15-methyl-hexadecanoyl, iso-C17) + 0.010648 Phosphatidylglycerol (dioctadecanoyl, n-C18:0) + 0.010648 Phosphatidylglycerol (14-methyl-hexadecanoyl, anteiso-C17) + 0.010648 Phosphatidylglycerol (15-methyl-hexadecanoyl, iso-C17) + 0.15452 L-phenylalanine + 0.0030965 Protoheme + 0.18435 L-proline + Protein biosynthesis + 0.0030965 Putrescine + 0.0030965 Pyridoxal 5-phosphate + 0.0030965 Ubiquinone-8 + 0.0030965 Riboflavin + RNA transcription + 0.17946 L-serine + 0.0030965 Siroheme + 0.0030965 sulfate + 0.0030965 Spermidine + 0.001885 minor teichoic acid (acetylgalactosamine glucose phosphate, n=30) + 0.001806 teichuronic acid (GlcA + GalNac, 45 repeating unit) + 0.0030965 5,6,7,8-Tetrahydrofolate + 0.0030965 Thiamine diphosphate + 0.21107 L-threonine + 0.047202 L-tryptophan + 0.12068 L-tyrosine + 0.025011 Undecaprenyl diphosphate + 0.001806 UDP-D-glucuronate + 0.090832 UTP + 0.35223 L-valine + 0.0030965 Zinc => 0.025011 Peptidoglycan polymer (n-1 subunits) + 40 ADP + 0.0030965 apoprotein + Produced biomass + 0.0030965 Cobinamide + 0.0030965 5,6-Dimethylbenzimidazole + 40 proton + 39.9969 hydrogenphosphate + 0.4846 Diphosphate  (cytosol)

Genes: ERR2230161.contigs.RAST.CDS.4443, ERR2230161.contigs.RAST.CDS.4442, ERR2230161.contigs.RAST.CDS.4445, ERR2230161.contigs.RAST.CDS.4444, ERR2230161.contigs.RAST.CDS.4446, ERR2230161.contigs.RAST.CDS.4450, ERR2230161.contigs.RAST.CDS.3242, ERR2230161.contigs.RAST.CDS.3245, ERR2230161.contigs.RAST.CDS.3243, ERR2230161.contigs.RAST.CDS.3244, ERR2230161.contigs.RAST.CDS.2159, ERR2230161.contigs.RAST.CDS.2158, ERR2230161.contigs.RAST.CDS.2160, ERR2230161.contigs.RAST.CDS.4648, ERR2230161.contigs.RAST.CDS.2599, ERR2230161.contigs.RAST.CDS.4649, ERR2230161.contigs.RAST.CDS.2598, ERR2230161.contigs.RAST.CDS.3978, ERR2230161.contigs.RAST.CDS.4647, ERR2230161.contigs.RAST.CDS.4646, ERR2230161.contigs.RAST.CDS.4562, ERR2230161.contigs.RAST.CDS.4560, ERR2230161.contigs.RAST.CDS.4561, ERR2230161.contigs.RAST.CDS.4563, ERR2230161.contigs.RAST.CDS.440, ERR2230161.contigs.RAST.CDS.3766, ERR2230161.contigs.RAST.CDS.2230, ERR2230161.contigs.RAST.CDS.946, ERR2230161.contigs.RAST.CDS.2240, ERR2230161.contigs.RAST.CDS.1819, ERR2230161.contigs.RAST.CDS.584, ERR2230161.contigs.RAST.CDS.1019, ERR2230161.contigs.RAST.CDS.3748, ERR2230161.contigs.RAST.CDS.3751, ERR2230161.contigs.RAST.CDS.1016, ERR2230161.contigs.RAST.CDS.1018, ERR2230161.contigs.RAST.CDS.3749, ERR2230161.contigs.RAST.CDS.1017, ERR2230161.contigs.RAST.CDS.3750, ERR2230161.contigs.RAST.CDS.585, ERR2230161.contigs.RAST.CDS.583, ERR2230161.contigs.RAST.CDS.586